GMP biosynthesis in Deinococcus koreensis

Class: Purine metabolism. Proteins placed by automatic annotation (unreviewed entries).

Sub-pathway: GMP from XMP (L-Gln route)
Step 1 of 1: GMP synthase (glutamine-hydrolyzing) (EC 6.3.5.2). Genes: guaA (CVO96_02010, A0A2K3UUU2)
  XMP + L-glutamine + ATP + H2O = GMP + L-glutamate + AMP + diphosphate + 2 H(+) [RHEA:11680]
